KBase model GCF_000147055.1: Pyrimidine metabolism
Organism: Dickeya dadantii 3937
61 reactions and 41 genes.
The model file names no subsystems; reactions are grouped by the subsystem or pathway that their identifiers have in BiGG, VMH, KEGG or MetaCyc, so a group may be only a fragment of its pathway.

1. ATP:CMP phosphotransferase (rxn00364_c0), EC 2.7.4.14, 2.7.4.25
   ATP + CMP + H+ <-> ADP + CDP  (cytosol)
   Genes: DDA3937_RS09680
   KEGG R00512

2. 2'-Deoxycytidine diphosphate:oxidized-thioredoxin 2'-oxidoreductase (rxn06076_c0), EC 1.17.4.1
   CDP + trdrd -> H2O + dCDP + trdox  (cytosol)
   Genes: DDA3937_RS05870 or (DDA3937_RS16030 and DDA3937_RS16035 and DDA3937_RS16025) or DDA3937_RS05875
   KEGG R02024

3. ATP:dCDP phosphotransferase (rxn01673_c0), EC 2.7.4.6
   ATP + dCDP <-> ADP + dCTP  (cytosol)
   Genes: DDA3937_RS15485
   KEGG R02326

4. dCTP:cytidine 5'-phosphotransferase (rxn01705_c0), EC 2.7.1.48
   dCTP + Cytidine <-> CMP + H+ + dCDP  (cytosol)
   Genes: DDA3937_RS06690
   KEGG R02371

5. ATP:dCMP phosphotransferase (rxn01219_c0), EC 2.7.4.14, 2.7.4.25
   ATP + H+ + dCMP <-> ADP + dCDP  (cytosol)
   Genes: DDA3937_RS09680
   KEGG R01665

6. dCTP:uridine 5'-phosphotransferase (rxn01674_c0), EC 2.7.1.48
   Uridine + dCTP <-> H+ + UMP + dCDP  (cytosol)
   Genes: DDA3937_RS06690
   KEGG R02327

7. dATP:uridine 5'-phosphotransferase (rxn01129_c0), EC 2.7.1.48
   dATP + Uridine <-> H+ + UMP + dADP  (cytosol)
   Genes: DDA3937_RS06690
   KEGG R01549

8. UDP-glucose glucophosphohydrolase (rxn00212_c0), EC 3.6.1.45, 3.6.1.8, 3.6.1.9
   H2O + UDP-glucose <-> 2 H+ + Glucose-1-phosphate + UMP  (cytosol)
   Genes: DDA3937_RS05815
   KEGG R00287

9. dTTP:uridine 5'-phosphotransferase (rxn01516_c0), EC 2.7.1.48
   Uridine + TTP <-> H+ + UMP + dTDP  (cytosol)
   Genes: DDA3937_RS06690
   KEGG R02097

10. Uridine 5'-monophosphate phosphohydrolase (rxn00708_c0), EC 3.1.3.5
   H2O + UMP -> Phosphate + Uridine  (cytosol)
   Genes: DDA3937_RS05815
   KEGG R00963

11. UTP:uridine 5'-phosphotransferase (rxn00712_c0), EC 2.7.1.48
   UTP + Uridine <-> UDP + H+ + UMP  (cytosol)
   Genes: DDA3937_RS06690
   KEGG R00967

12. dGTP:uridine 5'-phosphotransferase (rxn01370_c0), EC 2.7.1.48
   dGTP + Uridine <-> H+ + UMP + dGDP  (cytosol)
   Genes: DDA3937_RS06690
   KEGG R01880

13. GTP:uridine 5'-phosphotransferase (rxn00713_c0), EC 2.7.1.48
   GTP + Uridine <-> GDP + H+ + UMP  (cytosol)
   Genes: DDA3937_RS06690
   KEGG R00968

14. ATP:uridine 5'-phosphotransferase (rxn00709_c0), EC 2.7.1.48
   ATP + Uridine <-> ADP + H+ + UMP  (cytosol)
   Genes: DDA3937_RS06690
   KEGG R00964

15. dUTP:uridine 5'-phosphotransferase (rxn01679_c0), EC 2.7.1.48
   Uridine + dUTP <-> H+ + UMP + dUDP  (cytosol)
   Genes: DDA3937_RS06690
   KEGG R02332

16. ITP:uridine 5'-phosphotransferase (rxn00715_c0), EC 2.7.1.48
   ITP + Uridine <-> H+ + IDP + UMP  (cytosol)
   Genes: DDA3937_RS06690
   KEGG R00970

17. ITP:cytidine 5'-phosphotransferase (rxn00707_c0), EC 2.7.1.48
   ITP + Cytidine <-> CMP + H+ + IDP  (cytosol)
   Genes: DDA3937_RS09680
   KEGG R00962

18. dUTP:cytidine 5'-phosphotransferase (rxn01706_c0), EC 2.7.1.48
   dUTP + Cytidine <-> CMP + H+ + dUDP  (cytosol)
   Genes: DDA3937_RS06690
   KEGG R02372

19. ATP:dUDP phosphotransferase (rxn01678_c0), EC 2.7.4.6
   ATP + dUDP <-> ADP + dUTP  (cytosol)
   Genes: DDA3937_RS15485
   KEGG R02331

20. dUTP nucleotidohydrolase (rxn01519_c0), EC 3.6.1.19, 3.6.1.23
   H2O + dUTP -> PPi + 2 H+ + dUMP  (cytosol)
   Genes: DDA3937_RS20525
   KEGG R02100

21. ATP:deoxyuridine 5'-phosphotransferase (rxn01518_c0), EC 2.7.1.21
   ATP + Deoxyuridine <-> ADP + H+ + dUMP  (cytosol)
   Genes: DDA3937_RS10355
   KEGG R02099

22. 2'-Deoxyuridine 5'-monophosphate phosphohydrolase (rxn01521_c0), EC 3.1.3.5
   H2O + dUMP -> Phosphate + Deoxyuridine  (cytosol)
   Genes: DDA3937_RS05815
   KEGG R02102

23. deoxyuridine:orthophosphate 2-deoxy-D-ribosyltransferase (rxn01799_c0), EC 2.4.2.1, 2.4.2.23, 2.4.2.3
   Phosphate + Deoxyuridine <-> Uracil + deoxyribose-1-phosphate  (cytosol)
   Genes: DDA3937_RS03150
   KEGG R02484

24. uracil hydro-lyase (adding D-ribose 5-phosphate;pseudouridine-5'-phosphate-forming) (rxn00776_c0), EC 3.2.-.-, 4.2.1.70
   Uracil + ribose-5-phosphate -> H2O + Pseudouridine 5'-phosphate  (cytosol)
   Genes: (DDA3937_RS14465 and DDA3937_RS03080) or (DDA3937_RS11475 and DDA3937_RS09160 and DDA3937_RS16110 and DDA3937_RS13155 and DDA3937_RS10500 and DDA3937_RS18240)
   KEGG R01055

25. UMP:diphosphate phospho-alpha-D-ribosyltransferase (rxn00711_c0), EC 2.4.2.9
   Uracil + PRPP -> PPi + H+ + UMP  (cytosol)
   Genes: DDA3937_RS06030
   KEGG R00966

26. Uridine:phosphate alpha-D-ribosyltransferase (rxn01366_c0), EC 2.4.2.2, 2.4.2.3
   Phosphate + Uridine <-> Uracil + Ribose 1-phosphate  (cytosol)
   Genes: DDA3937_RS20370
   KEGG R01876

27. thymidine:phosphate deoxy-alpha-D-ribosyltransferase (rxn01146_c0), EC 2.4.2.2, 2.4.2.4
   Phosphate + Thymidine <-> Thymine + deoxyribose-1-phosphate  (cytosol)
   Genes: DDA3937_RS03140
   KEGG R01570

28. 5,10-Methylenetetrahydrofolate:dUMP C-methyltransferase (rxn01520_c0), EC 2.1.1.45
   5-10-Methylenetetrahydrofolate + dUMP -> dTMP + Dihydrofolate  (cytosol)
   Genes: DDA3937_RS04960
   KEGG R02101

29. Thymidylate 5'-phosphohydrolase (rxn01145_c0), EC 3.1.3.35, 3.1.3.5
   H2O + dTMP -> Phosphate + Thymidine  (cytosol)
   Genes: DDA3937_RS05815
   KEGG R01569

30. ATP:thymidine 5'-phosphotransferase (rxn01143_c0), EC 2.7.1.21
   ATP + Thymidine <-> ADP + H+ + dTMP  (cytosol)
   Genes: DDA3937_RS10355
   KEGG R01567

31. ATP:dTMP phosphotransferase (rxn01513_c0), EC 2.7.4.12, 2.7.4.13, 2.7.4.9
   ATP + H+ + dTMP <-> ADP + dTDP  (cytosol)
   Genes: DDA3937_RS13095
   KEGG R02094

32. dTTP:cytidine 5'-phosphotransferase (rxn01515_c0), EC 2.7.1.48
   TTP + Cytidine <-> CMP + H+ + dTDP  (cytosol)
   Genes: DDA3937_RS06690
   KEGG R02096

33. ATP:dTDP phosphotransferase (rxn01512_c0), EC 2.7.4.6
   ATP + dTDP <-> ADP + TTP  (cytosol)
   Genes: DDA3937_RS15485
   KEGG R02093

34. dGTP:cytidine 5'-phosphotransferase (rxn01510_c0), EC 2.7.1.48
   dGTP + Cytidine <-> CMP + H+ + dGDP  (cytosol)
   Genes: DDA3937_RS06690
   KEGG R02091

35. dATP:cytidine 5'-phosphotransferase (rxn01128_c0), EC 2.7.1.48
   dATP + Cytidine <-> CMP + H+ + dADP  (cytosol)
   Genes: DDA3937_RS06690
   KEGG R01548

36. dCTP aminohydrolase (rxn01672_c0), EC 3.5.4.13
   H2O + H+ + dCTP -> NH3 + dUTP  (cytosol)
   Genes: DDA3937_RS06695
   KEGG R02325

37. NADPH:oxidized-thioredoxin oxidoreductase (rxn05289_c0), EC 1.6.4.5, 1.8.1.9
   NADPH + H+ + trdox <-> NADP + trdrd  (cytosol)
   Genes: DDA3937_RS09585
   KEGG R02016

38. 2'-Deoxyuridine 5'-triphosphate:oxydized-thioredoxin 2'-oxidoreductase (rxn05235_c0), EC 1.17.4.2
   CTP + trdrd -> H2O + dCTP + trdox  (cytosol)
   Genes: DDA3937_RS01875
   KEGG R02022

39. 2'-Deoxyuridine 5'-triphosphate:oxydized-thioredoxin 2'-oxidoreductase (rxn05236_c0), EC 1.17.4.2
   UTP + trdrd -> H2O + dUTP + trdox  (cytosol)
   Genes: DDA3937_RS01875
   KEGG R02023

40. 2'-Deoxyuridine 5'-diphosphate:oxidized-thioredoxin 2'-oxidoreductase (rxn06075_c0), EC 1.17.4.1
   UDP + trdrd -> H2O + dUDP + trdox  (cytosol)
   Genes: DDA3937_RS05870 or (DDA3937_RS16030 and DDA3937_RS16035 and DDA3937_RS16025) or DDA3937_RS05875
   KEGG R02018

41. ATP:CDP phosphotransferase (rxn00409_c0), EC 2.7.4.6
   ATP + CDP <-> ADP + CTP  (cytosol)
   Genes: DDA3937_RS15485
   KEGG R00570

42. UTP:ammonia ligase(ADP-forming) (rxn00410_c0), EC 6.3.4.2
   ATP + NH3 + UTP <-> ADP + Phosphate + CTP + 2 H+  (cytosol)
   Genes: DDA3937_RS01275 and DDA3937_RS17005
   KEGG R00571

43. CTP aminohydrolase (rxn00407_c0), EC 3.5.4.13
   H2O + CTP + H+ -> NH3 + UTP  (cytosol)
   Genes: DDA3937_RS06695
   KEGG R00568

44. UTP:L-glutamine amido-ligase (ADP-forming) (rxn00412_c0), EC 6.3.4.2
   H2O + ATP + L-Glutamine + UTP -> ADP + Phosphate + L-Glutamate + CTP + 2 H+  (cytosol)
   Genes: DDA3937_RS01275 and DDA3937_RS17005
   KEGG R00573

45. UTP:cytidine 5'-phosphotransferase (rxn00368_c0), EC 2.7.1.48
   UTP + Cytidine <-> UDP + CMP + H+  (cytosol)
   Genes: DDA3937_RS06690
   KEGG R00516

46. ATP:UDP phosphotransferase (rxn00117_c0), EC 2.7.4.6
   ATP + UDP <-> ADP + UTP  (cytosol)
   Genes: DDA3937_RS15485
   KEGG R00156

47. 2'-Deoxycytidine 5'-monophosphate phosphohydrolase (rxn01218_c0), EC 3.1.3.-, 3.1.3.5
   H2O + dCMP -> Phosphate + Deoxycytidine  (cytosol)
   Genes: DDA3937_RS05815
   KEGG R01664

48. Deoxycytidine aminohydrolase (rxn01800_c0), EC 3.5.4.14, 3.5.4.5
   H2O + H+ + Deoxycytidine -> NH3 + Deoxyuridine  (cytosol)
   Genes: DDA3937_RS08485
   KEGG R02485

49. Cytosine aminohydrolase (rxn00717_c0), EC 3.5.4.1
   H2O + H+ + Cytosine -> NH3 + Uracil  (cytosol)
   Genes: DDA3937_RS17280
   KEGG R00974

50. Orotidine-5'-phosphate:diphosphate phospho-alpha-D-ribosyl-transferase (rxn01362_c0), EC 2.4.2.10
   PRPP + Orotate -> PPi + H+ + Orotidylic acid  (cytosol)
   Genes: DDA3937_RS17820 and DDA3937_RS20535
   KEGG R01870

51. orotidine-5'-phosphate carboxy-lyase (UMP-forming) (rxn00710_c0), EC 4.1.1.23
   H+ + Orotidylic acid -> CO2 + UMP  (cytosol)
   Genes: DDA3937_RS12525
   KEGG R00965

52. (S)-Dihydroorotate amidohydrolase (rxn01465_c0), EC 3.5.2.3
   H2O + S-Dihydroorotate <-> H+ + N-Carbamoyl-L-aspartate  (cytosol)
   Genes: DDA3937_RS13170
   KEGG R01993

53. 2',3'-Cyclic CMP 3'-nucleotidohydrolase (rxn02762_c0), EC 3.1.4.16
   H2O + 2',3'-Cyclic CMP -> H+ + 3'-CMP  (cytosol)
   Genes: DDA3937_RS17185
   KEGG R03929

54. Cytidine-5'-monophosphate phosphohydrolase (rxn00363_c0), EC 3.1.3.5, 3.1.3.91
   H2O + CMP -> Phosphate + Cytidine  (cytosol)
   Genes: DDA3937_RS05815
   KEGG R00511

55. GTP:cytidine 5'-phosphotransferase (rxn00369_c0), EC 2.7.1.-, 2.7.1.48
   GTP + Cytidine <-> GDP + CMP + H+  (cytosol)
   Genes: DDA3937_RS06690
   KEGG R00517

56. ATP:cytidine 5'-phosphotransferase (rxn00365_c0), EC 2.7.1.-, 2.7.1.213, 2.7.1.48
   ATP + Cytidine <-> ADP + CMP + H+  (cytosol)
   Genes: DDA3937_RS06690
   KEGG R00513

57. Cytidine aminohydrolase (rxn01368_c0), EC 3.5.4.5
   H2O + H+ + Cytidine -> NH3 + Uridine  (cytosol)
   Genes: DDA3937_RS08485
   KEGG R01878

58. 2',3'-Cyclic UMP 3'-nucleotidohydrolase (rxn02522_c0), EC 3.1.4.16
   H2O + 2',3'-Cyclic UMP -> H+ + 3'-UMP  (cytosol)
   Genes: DDA3937_RS17185
   KEGG R03538

59. 5-Methylcytosine aminohydrolase (rxn01025_c0), EC 3.5.4.1
   H2O + H+ + 5-Methylcytosine -> NH3 + Thymine  (cytosol)
   Genes: DDA3937_RS17280
   KEGG R01411

60. hydrogen-carbonate:L-glutamine amido-ligase (ADP-forming, carbamate-phosphorylating) (rxn00414_c0), EC 6.3.5.5
   H2O + 2 ATP + L-Glutamine + H2CO3 -> 2 ADP + Phosphate + L-Glutamate + 2 H+ + Carbamoylphosphate  (cytosol)
   Genes: DDA3937_RS18310 and DDA3937_RS18305
   KEGG R00575

61. Carbamoyl-phosphate:L-aspartate carbamoyltransferase (rxn01018_c0), EC 2.1.3.2
   L-Aspartate + Carbamoylphosphate -> Phosphate + H+ + N-Carbamoyl-L-aspartate  (cytosol)
   Genes: DDA3937_RS01925 or DDA3937_RS01920
   KEGG R01397

Genes: DDA3937_RS09680, DDA3937_RS15485, DDA3937_RS06690, DDA3937_RS05815, DDA3937_RS01875, DDA3937_RS12525, DDA3937_RS17280, DDA3937_RS17820, DDA3937_RS20535, DDA3937_RS13170, DDA3937_RS17185, DDA3937_RS03140, DDA3937_RS10355, DDA3937_RS14465, DDA3937_RS03080, DDA3937_RS11475, DDA3937_RS09160, DDA3937_RS16110, DDA3937_RS13155, DDA3937_RS10500, DDA3937_RS18240, DDA3937_RS06030, DDA3937_RS01275, DDA3937_RS17005, DDA3937_RS01925, DDA3937_RS01920, DDA3937_RS06695, DDA3937_RS18310, DDA3937_RS18305, DDA3937_RS20370, DDA3937_RS08485, DDA3937_RS05870, DDA3937_RS16030, DDA3937_RS16035, DDA3937_RS16025, DDA3937_RS05875, DDA3937_RS03150, DDA3937_RS20525, DDA3937_RS13095, DDA3937_RS09585, DDA3937_RS04960